A KEGG organism pathway
Organism: Hylemonella gracilis (Prokaryotes > Bacteria > Betaproteobacteria > Hylemonella)
The steps and any description are KEGG's general ones. This genome's genes are matched to them by orthology.

Reaction sequence 1
1. Pyruvate + Thiamin diphosphate => 2-(alpha-Hydroxyethyl)thiamine diphosphate. Pyruvate + Thiamin diphosphate <=> 2-(alpha-Hydroxyethyl)thiamine diphosphate + CO2 (R00014, EC 1.2.4.1). Catalysed by pyruvate dehydrogenase E1 component: aceE (DW355_11650), aceE (DW355_13825).
2. 2-(alpha-Hydroxyethyl)thiamine diphosphate + Enzyme N6-(lipoyl)lysine <=> [Dihydrolipoyllysine-residue acetyltransferase] S-acetyldihydrolipoyllysine + Thiamin diphosphate (R03270, EC 1.2.4.1). Catalysed by pyruvate dehydrogenase E1 component: aceE.
3. [Dihydrolipoyllysine-residue acetyltransferase] S-acetyldihydrolipoyllysine => Acetyl-CoA + Enzyme N6-(dihydrolipoyl)lysine. Acetyl-CoA + Enzyme N6-(dihydrolipoyl)lysine <=> CoA + [Dihydrolipoyllysine-residue acetyltransferase] S-acetyldihydrolipoyllysine (R02569, EC 2.3.1.12). Catalysed by pyruvate dehydrogenase E2 component (dihydrolipoyllysine-residue acetyltransferase): aceF (DW355_11655).
  Alternative to steps 1-3: Pyruvate => Acetyl-CoA. Pyruvate + CoA + NAD+ <=> Acetyl-CoA + CO2 + NADH + H+ (R00209, EC 1.2.1.104). Catalysed by pyruvate dehydrogenase E1 component: aceE; dihydrolipoyl dehydrogenase: lpdA (DW355_11660), lpdA (DW355_13400); pyruvate dehydrogenase E2 component (dihydrolipoyllysine-residue acetyltransferase): aceF.
4. Enzyme N6-(dihydrolipoyl)lysine <=> Enzyme N6-(lipoyl)lysine. Enzyme N6-(dihydrolipoyl)lysine + NAD+ <=> Enzyme N6-(lipoyl)lysine + NADH + H+ (R07618, EC 1.8.1.4). Catalysed by dihydrolipoyl dehydrogenase: lpdA.

Reaction sequence 2
1. Octanoyl-[acp] => [Lipoyl-carrier protein E2]-N6-octanoyl-L-lysine. Octanoyl-[acp] + Lipoyl-carrier protein E2 <=> [Lipoyl-carrier protein E2]-N6-octanoyl-L-lysine + Acyl-carrier protein (R12427, EC 2.3.1.181). Catalysed by lipoyl(octanoyl) transferase: DW355_02435.
2. [Lipoyl-carrier protein E2]-N6-octanoyl-L-lysine => Enzyme N6-(dihydrolipoyl)lysine. [Lipoyl-carrier protein E2]-N6-octanoyl-L-lysine + [Fe-S] cluster scaffold protein carrying a [4Fe-4S]2+ cluster + 2 S-Adenosyl-L-methionine + 2 Reduced [2Fe-2S] ferredoxin + 8 H+ <=> Enzyme N6-(dihydrolipoyl)lysine + [Fe-S] cluster scaffold protein + 2 Hydrogen sulfide + 4 Fe2+ + 2 L-Methionine + 2 5'-Deoxyadenosine + 2 Oxidized [2Fe-2S] ferredoxin (R12423, EC 2.8.1.8). Catalysed by lipoyl synthase: lipA (DW355_02440).
3. From the substrate of step 1: Octanoyl-[acp] => [Glycine cleavage system H]-N6-octanoyl-L-lysine. Octanoyl-[acp] + Glycine cleavage system H <=> [Glycine cleavage system H]-N6-octanoyl-L-lysine + Acyl-carrier protein (R12428, EC 2.3.1.181). Catalysed by lipoyl(octanoyl) transferase: DW355_02435.
4. [Glycine cleavage system H]-N6-octanoyl-L-lysine => Dihydrolipoylprotein. [Glycine cleavage system H]-N6-octanoyl-L-lysine + [Fe-S] cluster scaffold protein carrying a [4Fe-4S]2+ cluster + 2 S-Adenosyl-L-methionine + 2 Reduced [2Fe-2S] ferredoxin + 8 H+ <=> Dihydrolipoylprotein + [Fe-S] cluster scaffold protein + 2 Hydrogen sulfide + 4 Fe2+ + 2 L-Methionine + 2 5'-Deoxyadenosine + 2 Oxidized [2Fe-2S] ferredoxin (R12424, EC 2.8.1.8). Catalysed by lipoyl synthase: lipA.

Further reactions
  Dihydrolipoylprotein <=> Lipoylprotein. Dihydrolipoylprotein + NAD+ <=> Lipoylprotein + NADH + H+ (R03815, EC 1.8.1.4). Catalysed by dihydrolipoyl dehydrogenase: lpdA.
  2-Oxoglutarate + Thiamin diphosphate => 3-Carboxy-1-hydroxypropyl-ThPP. 2-Oxoglutarate + Thiamin diphosphate <=> 3-Carboxy-1-hydroxypropyl-ThPP + CO2 (R00621, EC 1.2.4.2). Catalysed by 2-oxoglutarate dehydrogenase E1 component: DW355_05920, DW355_13415.
  3-Carboxy-1-hydroxypropyl-ThPP + Enzyme N6-(lipoyl)lysine <=> [Dihydrolipoyllysine-residue succinyltransferase] S-succinyldihydrolipoyllysine + Thiamin diphosphate (R03316, EC 1.2.4.2). Catalysed by 2-oxoglutarate dehydrogenase E1 component: DW355_05920, DW355_13415.
  [Dihydrolipoyllysine-residue succinyltransferase] S-glutaryldihydrolipoyllysine => Enzyme N6-(dihydrolipoyl)lysine + Glutaryl-CoA. Glutaryl-CoA + Enzyme N6-(dihydrolipoyl)lysine <=> CoA + [Dihydrolipoyllysine-residue succinyltransferase] S-glutaryldihydrolipoyllysine (R02571, EC 2.3.1.61). Catalysed by 2-oxoglutarate dehydrogenase E2 component (dihydrolipoamide succinyltransferase): DW355_13410.
  [Dihydrolipoyllysine-residue succinyltransferase] S-succinyldihydrolipoyllysine => Succinyl-CoA + Enzyme N6-(dihydrolipoyl)lysine. Succinyl-CoA + Enzyme N6-(dihydrolipoyl)lysine <=> CoA + [Dihydrolipoyllysine-residue succinyltransferase] S-succinyldihydrolipoyllysine (R02570, EC 2.3.1.61). Catalysed by 2-oxoglutarate dehydrogenase E2 component (dihydrolipoamide succinyltransferase): DW355_13410.

Other genes on the map
  gcvH (DW355_14195): glycine cleavage system protein GcvH [K02437]

This pathway is Lipoic acid metabolism - Hylemonella gracilis.
KEGG pathway hgr00785
Class: Metabolism > Metabolism of cofactors and vitamins

Modules complete in this genome
  Pyruvate oxidation, pyruvate => acetyl-CoA (M00307)
  Lipoic acid biosynthesis, plants and bacteria, octanoyl-ACP => dihydrolipoyl-E2/H (M00881)
